Gut microbiome atlas model msp_1350: Biotin metabolism
Organism: unclassified Prevotella (metagenomic species pangenome msp_1350)
3 reactions.
The model file names no subsystems; reactions are grouped by the subsystem or pathway that their identifiers have in BiGG, VMH, KEGG or MetaCyc, so a group may be only a fragment of its pathway.

1. Biotin:CoA ligase (AMP-forming), EC 6.2.1.11, 6.3.4.9, 6.3.4.10, 6.3.4.11, 6.3.4.15
   PPi + Biotinyl-5-AMP -> ATP + H+ + BIOT  (cytosol)

2. 6-Carboxyhexanoyl-CoA:L-alanine C-carboxyhexanoyltransferase, EC 2.3.1.47
   L-Alanine + H+ + Pimeloyl-CoA -> CoA + CO2 + 8-Amino-7-oxononanoate  (cytosol)

3. Biotinyl-5'-AMP:apo-[carboxylase] ligase (AMP-forming), EC 6.3.4.9, 6.3.4.10, 6.3.4.11, 6.3.4.15
   Biotinyl-5-AMP + Apo-[carboxylase] -> AMP + Holo-[carboxylase]  (cytosol)